Pathway: Pyrimidine metabolism - Treponema brennaborense
KEGG pathway tbe00240
Organism: Treponema brennaborense (Prokaryotes > Bacteria > Spirochaetota > Treponema)
The steps and any description are KEGG's general ones. This genome's genes are matched to them by orthology.
Only part of this genome's gene assignments is listed here.
Class: Metabolism > Nucleotide metabolism

Pyrimidine deoxyribonucleotide biosynthesis, UDP => dTTP (module M00938, complete in this genome):
1. UDP => dUDP. dUDP + Thioredoxin disulfide + H2O <=> Thioredoxin + UDP (R02018, EC 1.17.4.1). Catalysed by ribonucleoside-diphosphate reductase alpha chain: Trebr_0370; ribonucleoside-diphosphate reductase beta chain: Trebr_0369.
2. dUDP <=> dUTP. ATP + dUDP <=> ADP + dUTP (R02331, EC 2.7.4.6). Catalysed by nucleoside-diphosphate kinase: Trebr_1077.
3. dUTP => dUMP. dUTP + H2O <=> dUMP + Diphosphate (R02100, EC 3.6.1.23). Catalysed by dUTP diphosphatase: Trebr_1252.
4. dUMP => dTMP. 5,10-Methylenetetrahydrofolate + dUMP + NADPH + H+ <=> Tetrahydrofolate + dTMP + NADP+ (R06613, EC 2.1.1.148). Catalysed by thymidylate synthase (FAD): Trebr_0483.
5. dTMP => dTDP. Reaction R02094.
6. dTDP <=> dTTP. ATP + dTDP <=> ADP + dTTP (R02093, EC 2.7.4.6). Catalysed by nucleoside-diphosphate kinase: Trebr_1077.

Deoxyribonucleotide biosynthesis, ADP/GDP/CDP/UDP => dATP/dGTP/dCTP/dUTP (module M00053, complete in this genome):
1. ADP => dADP. dADP + Thioredoxin disulfide + H2O <=> Thioredoxin + ADP (R02017, EC 1.17.4.1). Catalysed by ribonucleoside-diphosphate reductase alpha chain: Trebr_0370; ribonucleoside-diphosphate reductase beta chain: Trebr_0369.
2. dADP => dATP. ATP + dADP <=> ADP + dATP (R01137, EC 2.7.4.6). Catalysed by nucleoside-diphosphate kinase: Trebr_1077.
3. New starting compound: GDP => dGDP. dGDP + Thioredoxin disulfide + H2O <=> GDP + Thioredoxin (R02019, EC 1.17.4.1). Catalysed by ribonucleoside-diphosphate reductase alpha chain: Trebr_0370; ribonucleoside-diphosphate reductase beta chain: Trebr_0369.
4. dGDP => dGTP. ATP + dGDP <=> ADP + dGTP (R01857, EC 2.7.4.6). Catalysed by nucleoside-diphosphate kinase: Trebr_1077.
5. New starting compound: CDP => dCDP. dCDP + Thioredoxin disulfide + H2O <=> Thioredoxin + CDP (R02024, EC 1.17.4.1). Catalysed by ribonucleoside-diphosphate reductase alpha chain: Trebr_0370; ribonucleoside-diphosphate reductase beta chain: Trebr_0369.
6. dCDP <=> dCTP. ATP + dCDP <=> ADP + dCTP (R02326, EC 2.7.4.6). Catalysed by nucleoside-diphosphate kinase: Trebr_1077.
7. New starting compound: UDP => dUDP. Reaction R02018 (Trebr_0370, Trebr_0369), as in step 1 of module M00938.
8. dUDP <=> dUTP. Reaction R02331 (Trebr_1077), as in step 2 of module M00938.

Pyrimidine ribonucleotide biosynthesis, UMP => UDP/UTP,CDP/CTP (module M00052, partly present):
1. UMP <=> UDP. ATP + UMP <=> ADP + UDP (R00158, EC 2.7.4.22). Catalysed by uridylate kinase: Trebr_1466.
2. UDP <=> UTP. ATP + UDP <=> ADP + UTP (R00156, EC 2.7.4.6). Catalysed by nucleoside-diphosphate kinase: Trebr_1077.
3. UTP => CTP. Reaction R00571 or R00573.
4. CTP <=> CDP. ATP + CDP <=> ADP + CTP (R00570, EC 2.7.4.6). Catalysed by nucleoside-diphosphate kinase: Trebr_1077.

Further reactions:
  L-Glutamine => Carbamoyl phosphate. 2 ATP + L-Glutamine + HCO3- + H2O <=> 2 ADP + Orthophosphate + L-Glutamate + Carbamoyl phosphate (R00575, EC 6.3.5.5). Catalysed by carbamoyl-phosphate synthase large subunit: Trebr_0248.
  UMP => Uridine. UMP + H2O <=> Uridine + Orthophosphate (R00963, EC 3.1.3.5). Catalysed by 5'/3'-nucleotidase: Trebr_1203; 5'-nucleotidase / UDP-sugar diphosphatase: Trebr_0065, Trebr_2434.
  dUMP => Deoxyuridine. dUMP + H2O <=> Deoxyuridine + Orthophosphate (R02102, EC 3.1.3.5). Catalysed by 5'/3'-nucleotidase: Trebr_1203; 5'-nucleotidase / UDP-sugar diphosphatase: Trebr_0065, Trebr_2434.
  dTMP => Thymidine. dTMP + H2O <=> Thymidine + Orthophosphate (R01569, EC 3.1.3.5). Catalysed by 5'/3'-nucleotidase: Trebr_1203; 5'-nucleotidase / UDP-sugar diphosphatase: Trebr_0065, Trebr_2434.
  UTP => dUTP. UTP + Formate <=> dUTP + CO2 + H2O (R11635, EC 1.1.98.6). Catalysed by ribonucleoside-triphosphate reductase (formate): Trebr_1196.
  CMP => Cytidine. CMP + H2O <=> Cytidine + Orthophosphate (R00511, EC 3.1.3.5). Catalysed by 5'/3'-nucleotidase: Trebr_1203; 5'-nucleotidase / UDP-sugar diphosphatase: Trebr_0065, Trebr_2434.
  dCMP => dUMP. dCMP + H2O <=> dUMP + Ammonia (R01663, EC 3.5.4.12). Catalysed by dCMP deaminase: Trebr_1344.
  dCMP => Deoxycytidine. dCMP + H2O <=> Deoxycytidine + Orthophosphate (R01664, EC 3.1.3.5). Catalysed by 5'/3'-nucleotidase: Trebr_1203; 5'-nucleotidase / UDP-sugar diphosphatase: Trebr_0065, Trebr_2434.
  2'-Deoxy-5-hydroxymethylcytidine-5'-diphosphate => 2'-Deoxy-5-hydroxymethylcytidine-5'-triphosphate. 2'-Deoxy-5-hydroxymethylcytidine-5'-diphosphate + ATP <=> 2'-Deoxy-5-hydroxymethylcytidine-5'-triphosphate + ADP (R00139, EC 2.7.4.6). Catalysed by nucleoside-diphosphate kinase: Trebr_1077.
  CTP => dCTP. CTP + Formate <=> dCTP + CO2 + H2O (R11636, EC 1.1.98.6). Catalysed by ribonucleoside-triphosphate reductase (formate): Trebr_1196.
  3'-UMP => Uridine. 3'-UMP + H2O <=> Uridine + Orthophosphate (R01877, EC 3.1.3.6). Catalysed by 5'/3'-nucleotidase: Trebr_1203.
  3'-CMP => Cytidine. 3'-CMP + H2O <=> Cytidine + Orthophosphate (R02370, EC 3.1.3.6). Catalysed by 5'/3'-nucleotidase: Trebr_1203.

Modules complete in this genome:
  Deoxyribonucleotide biosynthesis, ADP/GDP/CDP/UDP => dATP/dGTP/dCTP/dUTP (M00053)
  Pyrimidine deoxyribonucleotide biosynthesis, UDP => dTTP (M00938)
